Organism: Brassica rapa FPsc
Source: Brapa_FPscCyc table of 20180702 (computationally predicted pathway/genome database)

Reactions in order:
1. L-homoserine + ATP => H+ + O-phospho-L-homoserine + ADP (EC 2.7.1.39)
   enzyme: homoserine kinase, encoded by Brara.F02562, Brara.G00278, Brara.I01018
2. O-phospho-L-homoserine + H2O => phosphate + L-threonine (EC 4.2.3.1)
   enzyme: threonine synthase, encoded by Brara.A00757, Brara.B02044, Brara.H01430, Brara.I01118

Genes (7): Brara.F02562, Brara.G00278, Brara.I01018, Brara.A00757, Brara.B02044, Brara.H01430, Brara.I01118

The pathway described above is: L-threonine biosynthesis

Identifier: HOMOSER-THRESYN-PWY
Pathway class: L-threonine Biosynthesis
Part of: superpathway of L-isoleucine biosynthesis I; superpathway of L-threonine biosynthesis; superpathway of L-lysine, L-threonine and L-methionine biosynthesis II
Linked pathways: L-threonine -> L-isoleucine biosynthesis I (from threonine); L-homoserine -> L-homoserine biosynthesis
Evidence in the reference record: experimental

Summary (from the reference record of this pathway):
General Background: The amino-acid L-aspartate is central to the synthesis of several other amino-acids (see superpathway of lysine, threonine and methionine biosynthesis II), amongst those is L-threonine. Although the pathway presented here starts from L-homoserine, the branch point in aspartate metabolism leading to threonine is O-phospho-L-homoserine. The conversion of L-homoserine into L-threonine involves two enzymes: homoserine kinase and threonine synthase. Both of these steps are catalyzed in the chloroplast.
